A KEGG organism pathway
Organism: Shinella sumterensis (Prokaryotes > Bacteria > Alphaproteobacteria > Shinella)
The steps and any description are KEGG's general ones. This genome's genes are matched to them by orthology.

Reactions
Succinate + Quinone => Fumarate + Hydroquinone. Quinone + Succinate <=> Hydroquinone + Fumarate (R02164, EC 1.3.5.1). Catalysed by succinate dehydrogenase flavoprotein subunit: sdhA (Q9314_12735); succinate dehydrogenase iron-sulfur subunit: Q9314_12740; succinate dehydrogenase cytochrome b subunit: sdhC (Q9314_12725); succinate dehydrogenase membrane anchor subunit: sdhD (Q9314_12730).
Ubiquinone + NADH + H+ => Ubiquinol + NAD+. Ubiquinone + NADH + H+ + 4 H+ <=> Ubiquinol + NAD+ + 4 H+ (R11945, EC 7.1.1.2). Catalysed by NADH-quinone oxidoreductase subunit A: Q9314_03700; NADH-quinone oxidoreductase subunit B: Q9314_03695; NADH-quinone oxidoreductase subunit C: Q9314_03690; NADH-quinone oxidoreductase subunit D: Q9314_03685; NADH-quinone oxidoreductase subunit E: Q9314_03665, Q9314_03675; NADH-quinone oxidoreductase subunit F: nuoF (Q9314_03670); NADH-quinone oxidoreductase subunit G: nuoG (Q9314_03660); NADH-quinone oxidoreductase subunit H: nuoH (Q9314_03655); NADH-quinone oxidoreductase subunit I: nuoI (Q9314_03650); NADH-quinone oxidoreductase subunit J: Q9314_03645; NADH-quinone oxidoreductase subunit K: nuoK (Q9314_03640); NADH-quinone oxidoreductase subunit L: nuoL (Q9314_03635); NADH-quinone oxidoreductase subunit M: Q9314_03630; NADH-quinone oxidoreductase subunit N: nuoN (Q9314_03625).

Other genes on the map
Q9314_19315: NAD(P)/FAD-dependent oxidoreductase [K03885; EC 1.6.5.9]
petA (Q9314_16415): ubiquinol-cytochrome c reductase iron-sulfur subunit [K00411; EC 7.1.1.8]
Q9314_16420: cytochrome b N-terminal domain-containing protein [K00412]
Q9314_16425: cytochrome c1 [K00413]
Q9314_06445: heme o synthase [K02257; EC 2.5.1.141]
cyoD (Q9314_07235): cytochrome o ubiquinol oxidase subunit IV [K02300]
Q9314_06430: cytochrome c oxidase subunit 3 [K02276; EC 7.1.1.9]
ctaD (Q9314_06450): cytochrome c oxidase subunit I [K02274; EC 7.1.1.9]
ctaD (Q9314_21260): cytochrome c oxidase subunit I [K15408; EC 7.1.1.9]
coxB (Q9314_06455): cytochrome c oxidase subunit II [K02275; EC 7.1.1.9]
Q9314_06435: cytochrome c oxidase assembly protein [K02258]
Q9314_04025: COX15/CtaA family protein [K02259; EC 1.17.99.9]
ccoN (Q9314_18195): cytochrome-c oxidase, cbb3-type subunit I [K00404; EC 7.1.1.9]
ccoO (Q9314_18200): cytochrome-c oxidase, cbb3-type subunit II [K00405]
Q9314_18205: cbb3-type cytochrome c oxidase subunit 3 [K00407]
ccoP (Q9314_18210): cytochrome-c oxidase, cbb3-type subunit III [K00406]
coxB (Q9314_21265): cytochrome c oxidase subunit II [K02826; EC 7.1.1.5]
cyoC (Q9314_07240): cytochrome o ubiquinol oxidase subunit III [K02299]
cyoB (Q9314_07245): cytochrome o ubiquinol oxidase subunit I [K02298; EC 7.1.1.3]
cyoA (Q9314_07250): ubiquinol oxidase subunit II [K02297; EC 7.1.1.3]
Q9314_02990: cytochrome ubiquinol oxidase subunit I [K00425; EC 7.1.1.7]
Q9314_08345: cytochrome ubiquinol oxidase subunit I [K00425; EC 7.1.1.7]
cydB (Q9314_02985): cytochrome d ubiquinol oxidase subunit II [K00426; EC 7.1.1.7]
cydB (Q9314_08340): cytochrome d ubiquinol oxidase subunit II [K00426; EC 7.1.1.7]
Q9314_08120: cytochrome c family protein [K08738]
Q9314_16175: cytochrome c family protein [K08738]
Q9314_19000: cytochrome c family protein [K08738]
atpA (Q9314_12840): F0F1 ATP synthase subunit alpha [K02111; EC 7.1.2.2, 7.2.2.1]
atpD (Q9314_12850): F0F1 ATP synthase subunit beta [K02112; EC 7.1.2.2, 7.2.2.1]
Q9314_12845: F0F1 ATP synthase subunit gamma [K02115]
Q9314_12835: F0F1 ATP synthase subunit delta [K02113]
Q9314_12855: F0F1 ATP synthase subunit epsilon [K02114]
Q9314_06735: F0F1 ATP synthase subunit A [K02108]
Q9314_06720: F0F1 ATP synthase subunit B [K02109]
Q9314_06725: F0F1 ATP synthase subunit B [K02109]
Q9314_06730: F0F1 ATP synthase subunit C [K02110]
ppa (Q9314_12650): inorganic diphosphatase [K01507; EC 3.6.1.1]
Q9314_05900: RNA degradosome polyphosphate kinase [K00937; EC 2.7.4.1]
ppk2 (Q9314_08665): polyphosphate kinase 2 [K22468; EC 2.7.4.34]
ppk2 (Q9314_21855): polyphosphate kinase 2 [K22468; EC 2.7.4.34]

Compounds on the reference map, across all species
H2O; ATP; NAD+; NADH; Oxygen; ADP; Orthophosphate; Diphosphate; Succinate; H+; Fumarate; Triphosphate

The pathway described above: Oxidative phosphorylation - Shinella sumterensis
KEGG pathway ssum00190
Class: Metabolism > Energy metabolism

Modules complete in this genome
Cytochrome c oxidase, cbb3-type (M00156)
NADH:quinone oxidoreductase, prokaryotes (M00144)
Succinate dehydrogenase, prokaryotes (M00149)
Cytochrome bc1 complex respiratory unit (M00151)
Cytochrome c oxidase, prokaryotes (M00155)
Cytochrome o ubiquinol oxidase (M00417)
F-type ATPase, prokaryotes and chloroplasts (M00157)
